Protein biosynthesis > ribosome biogenesis > rRNA biosynthesis > post-transcriptional rRNA modification > methylation > C/D small nucleolar ribonucleoprotein (snoRNP) rRNA methylation complex > methyltransferase component Nop1/fibrillarin
Oryza sativa Japonica Group, MapMan bin assignment (MapMan store resource 541)

Identifier: 17.1.1.2.1.5.1
Parent bin: Protein biosynthesis > ribosome biogenesis > rRNA biosynthesis > post-transcriptional rRNA modification > methylation > C/D small nucleolar ribonucleoprotein (snoRNP) rRNA methylation complex

Genes assigned to this bin (2):
- LOC9266224 (rRNA 2'-O-methyltransferase fibrillarin 1)
- LOC4331181 (rRNA 2'-O-methyltransferase fibrillarin 2)
